FAD biosynthesis in Falsibacillus albus

Class: Cofactor biosynthesis. Proteins placed by automatic annotation (unreviewed entries).

Sub-pathway: FAD from FMN
Step 1 of 1: FAD synthase (EC 2.7.7.2); riboflavin kinase (EC 2.7.1.26). Genes: ribF (D9X91_08725, A0A3L7JYU0)
  FMN + ATP + H(+) = FAD + diphosphate [RHEA:17237]
  riboflavin + ATP = FMN + ADP + H(+) [RHEA:14357]
